Gluconeogenesis in Calderihabitans maritimus

Class: Carbohydrate biosynthesis. Proteins placed by automatic annotation (unreviewed entries).

Member: fructose-bisphosphatase (EC 3.1.3.11); fructose-bisphosphate aldolase (EC 4.1.2.13). Genes: fbp (KKC1_12030, A0A1Z5HR82)
  beta-D-fructose 1,6-bisphosphate + H2O = beta-D-fructose 6-phosphate + phosphate [RHEA:11064]
  beta-D-fructose 1,6-bisphosphate = D-glyceraldehyde 3-phosphate + dihydroxyacetone phosphate [RHEA:14729]
Member: triose-phosphate isomerase (EC 5.3.1.1). Genes: tpiA (KKC1_23320, A0A1Z5HUK2)
  D-glyceraldehyde 3-phosphate = dihydroxyacetone phosphate [RHEA:18585]
Member: L-serine ammonia-lyase (EC 4.3.1.17). Genes: KKC1_15970 (A0A1Z5HSE5)
  L-serine = pyruvate + NH4(+) [RHEA:19169]
